# Protein biosynthesis > mRNA quality control > Exon Junction complex (EJC)

Organism: Secale cereale
Source: MapMan bin assignment (PLAZA 5.0)

Protein biosynthesis > mRNA quality control > Exon Junction complex (EJC) > core components (14):
GWHGASIY000898, GWHGASIY001030, GWHGASIY004592, GWHGASIY004684, GWHGASIY011861, GWHGASIY015095, GWHGASIY015955, GWHGASIY015962, GWHGASIY017600, GWHGASIY020213, GWHGASIY022472, GWHGASIY029306, GWHGASIY029354, GWHGASIY039580

Protein biosynthesis > mRNA quality control > Exon Junction complex (EJC) > peripheral components (10):
GWHGASIY038525 GWHGASIY033013 GWHGASIY007004 GWHGASIY018308 GWHGASIY019664 GWHGASIY007245 GWHGASIY013850 GWHGASIY038448 GWHGASIY035072 GWHGASIY041316

Identifier: 17.3.1
Parent bin: Protein biosynthesis > mRNA quality control
Child terms with annotated genes: Protein biosynthesis > mRNA quality control > Exon Junction complex (EJC) > core components (14); Protein biosynthesis > mRNA quality control > Exon Junction complex (EJC) > peripheral components (10)
